# Ribosome - Actinobacillus pleuropneumoniae L20 (serotype 5b)
KEGG pathway apl03010
Organism: Actinobacillus pleuropneumoniae L20 (serotype 5b) (Prokaryotes > Bacteria > other Gammaproteobacteria > Actinobacillus)
Derived from the reference map by orthology, which does not show that the pathway is active here.
Class: Genetic Information Processing > Translation

Genes:
* APL_2109: 16S ribosomal RNA [K01977]
* APL_2110: 16S ribosomal RNA [K01977]
* APL_2111: 16S ribosomal RNA [K01977]
* APL_2112: 16S ribosomal RNA [K01977]
* APL_2113: 16S ribosomal RNA [K01977]
* APL_2114: 16S ribosomal RNA [K01977]
* APL_2115: 23S ribosomal RNA [K01980]
* APL_2116: 23S ribosomal RNA [K01980]
* APL_2117: 23S ribosomal RNA [K01980]
* APL_2118: 23S ribosomal RNA [K01980]
* APL_2119: 23S ribosomal RNA [K01980]
* APL_2120: 23S ribosomal RNA [K01980]
* APL_2121: 5S ribosomal RNA [K01985]
* APL_2122: 5S ribosomal RNA [K01985]
* APL_2123: 5S ribosomal RNA [K01985]
* APL_2124: 5S ribosomal RNA [K01985]
* APL_2125: 5S ribosomal RNA [K01985]
* APL_2126: 5S ribosomal RNA [K01985]
* rpsA (APL_0740): 30S ribosomal protein S1 [K02945]
* rpsB (APL_0566): 30S ribosomal protein S2 [K02967]
* rpsC (APL_1766): 30S ribosomal protein S3 [K02982]
* rpsD (APL_1783): 30S ribosomal protein S4 [K02986]
* rpsE (APL_1776): 30S ribosomal protein S5 [K02988]
* rpsF (APL_1171): 30S ribosomal protein S6 [K02990]
* rpsG (APL_1400): 30S ribosomal protein S7 [K02992]
* rpsH (APL_1773): 30S ribosomal protein S8 [K02994]
* rpsI (APL_0601): 30S ribosomal protein S9 [K02996]
* rpsJ (APL_1759): 30S ribosomal protein S10 [K02946]
* rpsK (APL_1782): 30S ribosomal protein S11 [K02948]
* rpsL (APL_1401): 30S ribosomal protein S12 [K02950]
* rpsM (APL_1781): 30S ribosomal protein S13 [K02952]
* rpsN (APL_1772): 30S ribosomal protein S14 [K02954]
* rpsO (APL_1005): 30S ribosomal protein S15 [K02956]
* rpsP (APL_1786): 30S ribosomal protein S16 [K02959]
* rpsQ (APL_1769): 30S ribosomal protein S17 [K02961]
* rpsS (APL_1764): 30S ribosomal protein S19 [K02965]
* rpsT (APL_1558): 30S ribosomal protein S20 [K02968]
* rpsU (APL_1473): 30S ribosomal protein S21 [K02970]
* rplA (APL_1719): 50S ribosomal protein L1 [K02863]
* rplB (APL_1763): 50S ribosomal protein L2 [K02886]
* rplC (APL_1760): 50S ribosomal protein L3 [K02906]
* rplD (APL_1761): 50S ribosomal protein L4 [K02926]
* rplE (APL_1771): 50S ribosomal protein L5 [K02931]
* rplF (APL_1774): 50S ribosomal protein L6 [K02933]
* rplI (APL_1169): 50S ribosomal protein L9 [K02939]
* rplJ (APL_1720): 50S ribosomal protein L10 [K02864]
* rplK (APL_1718): 50S ribosomal protein L11 [K02867]
* rplL (APL_1721): 50S ribosomal protein L7/L12 [K02935]
* rplM (APL_0600): 50S ribosomal protein L13 [K02871]
* rplO (APL_1778): 50S ribosomal protein L15 [K02876]
* rplP (APL_1767): 50S ribosomal protein L16 [K02878]
* rplQ (APL_1785): 50S ribosomal protein L17 [K02879]
* rplR (APL_1775): 50S ribosomal protein L18 [K02881]
* rplS (APL_1789): 50S ribosomal protein L19 [K02884]
* rplT (APL_0225): 50S ribosomal protein L20 [K02887]
* rplU (APL_1999): 50S ribosomal protein L21 [K02888]
* rplV (APL_1765): 50S ribosomal protein L22 [K02890]
* rplW (APL_1762): 50S ribosomal protein L23 [K02892]
* rplX (APL_1770): 50S ribosomal protein L24 [K02895]
* rplY (APL_0487): 50S ribosomal protein L25 [K02897]
* rpmA (APL_2000): 50S ribosomal protein L27 [K02899]
* rpmB (APL_1971): 50S ribosomal protein L28 [K02902]
* rpmC (APL_1768): 50S ribosomal protein L29 [K02904]
* rpmD (APL_1777): 50S ribosomal protein L30 [K02907]
* rpmE (APL_0982): 50S ribosomal protein L31 [K02909]
* rpmE (APL_1821): 50S ribosomal protein L31 [K02909]
* rpmF (APL_1386): ribosomal protein L32 [K02911]
* rpmG (APL_1972): 50S ribosomal protein L33 [K02913]
* rpmH (APL_1938): 50S ribosomal protein L34 [K02914]
* rpmI (APL_0224): 50S ribosomal protein L35 [K02916]
* rpmJ (APL_1780): 50S ribosomal protein L36 [K02919]
* rpmJ (APL_1822): 50S ribosomal protein L36 [K02919]
